Pathway: D-Amino acid metabolism - Corynebacterium stationis
KEGG pathway csta00470
Organism: Corynebacterium stationis (Prokaryotes > Bacteria > Actinomycetota > Corynebacterium)
Projected from a reference pathway through KEGG orthologs, so not all of it need apply to this organism.
Class: Metabolism > Metabolism of other amino acids

Reactions:
D-Arginine => D-Ornithine. D-Arginine + H2O <=> D-Ornithine + Urea (R02458, EC 3.5.3.10). Catalysed by guanidinobutyrase / D-arginase: CSTAT_03630.
L-Alanine <=> D-Alanine (R00401, EC 5.1.1.1). Catalysed by alanine racemase: CSTAT_02695.
D-Alanine => D-Alanyl-D-alanine. ATP + 2 D-Alanine <=> ADP + Orthophosphate + D-Alanyl-D-alanine (R01150, EC 6.3.2.4). Catalysed by D-alanine-D-alanine ligase: CSTAT_07380.
D-Glutamine => D-Glutamate. D-Glutamine + H2O <=> D-Glutamate + Ammonia (R01579, EC 3.5.1.2). Catalysed by glutaminase: CSTAT_10620; phosphoribosylformylglycinamidine synthase subunit PurQ / glutaminase: CSTAT_11165.
D-Glutamate => UDP-N-acetylmuramoyl-L-alanyl-D-glutamate. ATP + UDP-N-acetylmuramoyl-L-alanine + D-Glutamate <=> ADP + Orthophosphate + UDP-N-acetylmuramoyl-L-alanyl-D-glutamate (R02783, EC 6.3.2.9). Catalysed by UDP-N-acetylmuramoylalanine--D-glutamate ligase: murD (CSTAT_04810).
L-Glutamate <=> D-Glutamate (R00260, EC 5.1.1.3). Catalysed by glutamate racemase: CSTAT_10735.
D-Phenylalanine => Phenylpyruvate. D-Phenylalanine + H2O + Quinone <=> Phenylpyruvate + Ammonia + Hydroquinone (R01374, EC 1.4.5.1). Catalysed by D-amino-acid dehydrogenase: CSTAT_03170.
LL-2,6-Diaminoheptanedioate <=> meso-2,6-Diaminoheptanedioate (R02735, EC 5.1.1.7). Catalysed by diaminopimelate epimerase: CSTAT_05725.
meso-2,6-Diaminoheptanedioate => L-Lysine. meso-2,6-Diaminoheptanedioate <=> L-Lysine + CO2 (R00451, EC 4.1.1.20). Catalysed by diaminopimelate decarboxylase: CSTAT_01335, CSTAT_08085.

Compounds on the reference map, across all species:
Pyruvate; L-Glutamate; 2-Oxoglutarate; Oxaloacetate; Glycine; L-Alanine; L-Lysine; L-Aspartate; L-Arginine; L-Glutamine; L-Serine; L-Methionine; L-Ornithine; L-Phenylalanine; Acetaldehyde; L-Cysteine; D-Alanine; Putrescine; L-Histidine; L-Proline; Phenylpyruvate; L-Threonine; D-Glutamate; D-Aspartate; 5-Aminopentanoate; 2,5-Dioxopentanoate; D-Ornithine; N-Acetyl-L-glutamate; LL-2,6-Diaminoheptanedioate; meso-2,6-Diaminoheptanedioate; UDP-N-acetylmuramoyl-L-alanyl-D-glutamate; D-Lysine; D-Serine; D-Proline; D-Arginine; D-Cysteine; D-Glutamine; D-Threonine; D-Methionine; D-Alanyl-D-alanine; 5-Amino-2-oxopentanoic acid; Hydroxyproline; 4-Methylthio-2-oxobutanoic acid; Bacitracin; Cadaverine; D-Lombricine; 5-Oxo-D-proline; D-Phenylalanine; N-Phospho-D-lombricine; 6-Amino-2-oxohexanoate; 2-Amino-4-oxopentanoic acid; cis-4-Hydroxy-D-proline; 1-Pyrroline-2-carboxylate; 5-Guanidino-2-oxopentanoate; 5-D-Glutamyl-D-glutamyl-peptide; (2R,4S)-2,4-Diaminopentanoate; O-D-Alanyl-poly(ribitol phosphate); 1-Pyrroline-4-hydroxy-2-carboxylate; D-Alanyl-alanyl-poly(glycerolphosphate); (2R,5S)-2,5-Diaminohexanoate; N-Acetyl-D-phenylalanine; 2-Amino-5-oxohexanoate; Linatine; 2-Oxo-4-hydroxy-5-aminovalerate; Pyrrole-2-carboxylate; D-Histidine; Staphylopine; (2S)-2-Amino-4-{[(1R)-1-carboxy-2-(1H-imidazol-4-yl)ethyl]amino}butanoate; N-Acetyl-D-glutamate; N-[(3S)-3-Amino-3-carboxypropyl]-L-histidine

Related pathways:
Glycolysis / Gluconeogenesis; Citrate cycle (TCA cycle); Alanine, aspartate and glutamate metabolism; Glycine, serine and threonine metabolism; Cysteine and methionine metabolism; Lysine biosynthesis; Lysine degradation; Arginine and proline metabolism; Histidine metabolism; Phenylalanine metabolism; Peptidoglycan biosynthesis; Pyruvate metabolism
